EMBL GEMs Afipia felis ATCC 53690: NAD Metabolism
Organism: Afipia felis ATCC 53690
5 reactions and 3 genes.
The model file names no subsystems; reactions are grouped by the subsystem or pathway that their identifiers have in BiGG, VMH, KEGG or MetaCyc, so a group may be only a fragment of its pathway.

- ATP + Deamino-NAD+ + L-Glutamine + H2O => AMP + L-Glutamate + H+ + NAD+ + Diphosphate in the cytosol. Nicotinate-mononucleotide adenylyltransferase (EC 6.3.5.1), encoded by WP_040307825.1.
- H2O + NMN => Phosphate + N Ribosylnicotinamide C11H15N2O5 in the cytosol. Nicotinamide ribonucleotide phosphohydrolase (EC 3.1.3.5), encoded by WP_002716245.1 or WP_002716489.1.
- Phosphate + N Ribosylnicotinamide C11H15N2O5 <=> H+ + Nicotinamide + Alpha-D-Ribose 1-phosphate in the cytosol. Purine nucleoside phosphorylase (EC 2.4.2.1), no gene assigned.
- ATP + Nicotinate D-ribonucleoside => ADP + H+ + Nicotinate D-ribonucleotide in the cytosol. Nicotinate D-ribonucleotide synthase (ATP) (EC 2.7.1.173), encoded by WP_002716245.1 or WP_002716489.1.
- H2O + Nicotinate D-ribonucleotide => Phosphate + Nicotinate D-ribonucleoside in the cytosol. 5'-nucleotidase (EC 3.1.3.5), encoded by WP_002716489.1.